Protein homeostasis > ubiquitin-proteasome system > ubiquitin-fold protein conjugation > ubiquitin conjugation (ubiquitylation) > ubiquitin-ligase E3 activities > RING-domain E3 ligase activities
Phyllostachys edulis, MapMan bin assignment (PLAZA 5.0)

Identifier: 19.2.2.1.4.3
Parent bin: Protein homeostasis > ubiquitin-proteasome system > ubiquitin-fold protein conjugation > ubiquitin conjugation (ubiquitylation) > ubiquitin-ligase E3 activities
Child terms with annotated genes: Protein homeostasis > ubiquitin-proteasome system > ubiquitin-fold protein conjugation > ubiquitin conjugation (ubiquitylation) > ubiquitin-ligase E3 activities > RING-domain E3 ligase activities > RING-C2-class E3 ligase (5); Protein homeostasis > ubiquitin-proteasome system > ubiquitin-fold protein conjugation > ubiquitin conjugation (ubiquitylation) > ubiquitin-ligase E3 activities > RING-domain E3 ligase activities > E3 ubiquitin ligase (LOG2/LUL) (7); Protein homeostasis > ubiquitin-proteasome system > ubiquitin-fold protein conjugation > ubiquitin conjugation (ubiquitylation) > ubiquitin-ligase E3 activities > RING-domain E3 ligase activities > E3 ubiquitin ligase (BRG) (2); Protein homeostasis > ubiquitin-proteasome system > ubiquitin-fold protein conjugation > ubiquitin conjugation (ubiquitylation) > ubiquitin-ligase E3 activities > RING-domain E3 ligase activities > RING-HC-class E3 ligase (66); Protein homeostasis > ubiquitin-proteasome system > ubiquitin-fold protein conjugation > ubiquitin conjugation (ubiquitylation) > ubiquitin-ligase E3 activities > RING-domain E3 ligase activities > RING-H2-class ligase activities (210); Protein homeostasis > ubiquitin-proteasome system > ubiquitin-fold protein conjugation > ubiquitin conjugation (ubiquitylation) > ubiquitin-ligase E3 activities > RING-domain E3 ligase activities > RING-v-class E3 ligase (28); Protein homeostasis > ubiquitin-proteasome system > ubiquitin-fold protein conjugation > ubiquitin conjugation (ubiquitylation) > ubiquitin-ligase E3 activities > RING-domain E3 ligase activities > E3 ubiquitin ligase (SINA) (13); Protein homeostasis > ubiquitin-proteasome system > ubiquitin-fold protein conjugation > ubiquitin conjugation (ubiquitylation) > ubiquitin-ligase E3 activities > RING-domain E3 ligase activities > E3 ubiquitin ligase (DA2) (7); Protein homeostasis > ubiquitin-proteasome system > ubiquitin-fold protein conjugation > ubiquitin conjugation (ubiquitylation) > ubiquitin-ligase E3 activities > RING-domain E3 ligase activities > E3 ubiquitin ligase (PIR) (5); Protein homeostasis > ubiquitin-proteasome system > ubiquitin-fold protein conjugation > ubiquitin conjugation (ubiquitylation) > ubiquitin-ligase E3 activities > RING-domain E3 ligase activities > E3 ubiquitin ligase (FLY) (3)

Protein homeostasis > ubiquitin-proteasome system > ubiquitin-fold protein conjugation > ubiquitin conjugation (ubiquitylation) > ubiquitin-ligase E3 activities > RING-domain E3 ligase activities > RING-C2-class E3 ligase (5):
PH02Gene21966 PH02Gene00678 PH02Gene16374 PH02Gene27490 PH02Gene03979

Protein homeostasis > ubiquitin-proteasome system > ubiquitin-fold protein conjugation > ubiquitin conjugation (ubiquitylation) > ubiquitin-ligase E3 activities > RING-domain E3 ligase activities > E3 ubiquitin ligase (LOG2/LUL) (7):
- PH02Gene36662
- PH02Gene34803
- PH02Gene12742
- PH02Gene35896
- PH02Gene16695
- PH02Gene32566
- PH02Gene44135

Protein homeostasis > ubiquitin-proteasome system > ubiquitin-fold protein conjugation > ubiquitin conjugation (ubiquitylation) > ubiquitin-ligase E3 activities > RING-domain E3 ligase activities > E3 ubiquitin ligase (BRG) (2):
PH02Gene19385, PH02Gene31904

Protein homeostasis > ubiquitin-proteasome system > ubiquitin-fold protein conjugation > ubiquitin conjugation (ubiquitylation) > ubiquitin-ligase E3 activities > RING-domain E3 ligase activities > RING-HC-class E3 ligase (66):
- PH02Gene00175
- PH02Gene00297
- PH02Gene00748
- PH02Gene01555
- PH02Gene01975
- PH02Gene02085
- PH02Gene03542
- PH02Gene03640
- PH02Gene05269
- PH02Gene06182
- PH02Gene06835
- PH02Gene07466
- PH02Gene09430
- PH02Gene09445
- PH02Gene10356
- PH02Gene12485
- PH02Gene13483
- PH02Gene13591
- PH02Gene13609
- PH02Gene13952
- PH02Gene14456
- PH02Gene14864
- PH02Gene15698
- PH02Gene15726
- PH02Gene16170
- PH02Gene16911
- PH02Gene17262
- PH02Gene17350
- PH02Gene18361
- PH02Gene19230
- PH02Gene20826
- PH02Gene21234
- PH02Gene23869
- PH02Gene24271
- PH02Gene25644
- PH02Gene25882
- PH02Gene26259
- PH02Gene26332
- PH02Gene26374
- PH02Gene26673
- PH02Gene28453
- PH02Gene28543
- PH02Gene28884
- PH02Gene29420
- PH02Gene29814
- PH02Gene31236
- PH02Gene32553
- PH02Gene34454
- PH02Gene34480
- PH02Gene34901
- PH02Gene35684
- PH02Gene38948
- PH02Gene39692
- PH02Gene40571
- PH02Gene41608
- PH02Gene41928
- PH02Gene43763
- PH02Gene44386
- PH02Gene45276
- PH02Gene45899
- PH02Gene47218
- PH02Gene48168
- PH02Gene48189
- PH02Gene48875
- PH02Gene49137
- PH02Gene49337

Protein homeostasis > ubiquitin-proteasome system > ubiquitin-fold protein conjugation > ubiquitin conjugation (ubiquitylation) > ubiquitin-ligase E3 activities > RING-domain E3 ligase activities > RING-H2-class ligase activities (210):
PH02Gene00192, PH02Gene00430, PH02Gene00480, PH02Gene00567, PH02Gene00576, PH02Gene00577, PH02Gene00610, PH02Gene00665, PH02Gene00857, PH02Gene01058, PH02Gene01063, PH02Gene01107, PH02Gene01165, PH02Gene01270, PH02Gene01275, PH02Gene01361, PH02Gene01448, PH02Gene01493, PH02Gene01901, PH02Gene01910, PH02Gene01915, PH02Gene02178, PH02Gene02180, PH02Gene02238, PH02Gene02294,
PH02Gene02322, PH02Gene02407, PH02Gene02664, PH02Gene02680, PH02Gene02743, PH02Gene02993, PH02Gene03324, PH02Gene03335, PH02Gene03531, PH02Gene03604, PH02Gene03818, PH02Gene04253, PH02Gene04417, PH02Gene04685, PH02Gene04790, PH02Gene04858, PH02Gene04899, PH02Gene04903, PH02Gene05081, PH02Gene05122, PH02Gene05414, PH02Gene05419, PH02Gene05458, PH02Gene05565, PH02Gene05711,
PH02Gene05926, PH02Gene06585, PH02Gene06920, PH02Gene07145, PH02Gene07217, PH02Gene07227, PH02Gene07453, PH02Gene07684, PH02Gene07687, PH02Gene07942, PH02Gene08306, PH02Gene08557, PH02Gene08649, PH02Gene09049, PH02Gene09265, PH02Gene09343, PH02Gene09347, PH02Gene09349, PH02Gene09351, PH02Gene09353, PH02Gene09371, PH02Gene09599, PH02Gene09665, PH02Gene09831, PH02Gene10035,
PH02Gene10046, PH02Gene10068, PH02Gene10178, PH02Gene10432, PH02Gene10607, PH02Gene10751, PH02Gene10929, PH02Gene11008, PH02Gene11009, PH02Gene11603, PH02Gene12325, PH02Gene12706, PH02Gene13084, PH02Gene13361, PH02Gene13848, PH02Gene13987, PH02Gene14445, PH02Gene14576, PH02Gene14826, PH02Gene15005, PH02Gene15281, PH02Gene15460, PH02Gene15578, PH02Gene15933, PH02Gene16399,
PH02Gene17087, PH02Gene17251, PH02Gene17526, PH02Gene17566, PH02Gene17678, PH02Gene18362, PH02Gene18639, PH02Gene19550, PH02Gene19713, PH02Gene20098, PH02Gene20431, PH02Gene20749, PH02Gene20910, PH02Gene21235, PH02Gene21414, PH02Gene21415, PH02Gene21417, PH02Gene21509, PH02Gene21741, PH02Gene21851, PH02Gene21852, PH02Gene21867, PH02Gene23002, PH02Gene23009, PH02Gene23187,
PH02Gene23258, PH02Gene23527, PH02Gene23528, PH02Gene23529, PH02Gene23629, PH02Gene23983, PH02Gene24091, PH02Gene24169, PH02Gene24226, PH02Gene24746, PH02Gene25299, PH02Gene25822, PH02Gene26210, PH02Gene26215, PH02Gene26494, PH02Gene26963, PH02Gene26965, PH02Gene26966, PH02Gene26967, PH02Gene27881, PH02Gene27912, PH02Gene28483, PH02Gene29013, PH02Gene29169, PH02Gene29243,
PH02Gene29645, PH02Gene29654, PH02Gene29722, PH02Gene30085, PH02Gene30086, PH02Gene30235, PH02Gene30304, PH02Gene30435, PH02Gene30501, PH02Gene31250, PH02Gene31377, PH02Gene31411, PH02Gene31416, PH02Gene31418, PH02Gene31529, PH02Gene31922, PH02Gene33588, PH02Gene33767, PH02Gene33956, PH02Gene34762, PH02Gene34935, PH02Gene35092, PH02Gene35382, PH02Gene36627, PH02Gene37032,
PH02Gene37287, PH02Gene37586, PH02Gene37616, PH02Gene38404, PH02Gene38968, PH02Gene39036, PH02Gene39504, PH02Gene39866, PH02Gene40227, PH02Gene40957, PH02Gene41548, PH02Gene41671, PH02Gene41778, PH02Gene42546, PH02Gene43037, PH02Gene43427, PH02Gene43778, PH02Gene44367, PH02Gene44670, PH02Gene44898, PH02Gene45302, PH02Gene46506, PH02Gene46514, PH02Gene47010, PH02Gene47122,
PH02Gene47160, PH02Gene47368, PH02Gene47742, PH02Gene47943, PH02Gene48074, PH02Gene48145, PH02Gene48146, PH02Gene49093, PH02Gene49285, PH02Gene50634

Protein homeostasis > ubiquitin-proteasome system > ubiquitin-fold protein conjugation > ubiquitin conjugation (ubiquitylation) > ubiquitin-ligase E3 activities > RING-domain E3 ligase activities > RING-v-class E3 ligase (28):
- PH02Gene01431
- PH02Gene03155
- PH02Gene06768
- PH02Gene09719
- PH02Gene13230
- PH02Gene18426
- PH02Gene20027
- PH02Gene23420
- PH02Gene24997
- PH02Gene25863
- PH02Gene25893
- PH02Gene27123
- PH02Gene27149
- PH02Gene27306
- PH02Gene27514
- PH02Gene30634
- PH02Gene31364
- PH02Gene31868
- PH02Gene33977
- PH02Gene35026
- PH02Gene36943
- PH02Gene37208
- PH02Gene39244
- PH02Gene41159
- PH02Gene44314
- PH02Gene48340
- PH02Gene48708
- PH02Gene50623

Protein homeostasis > ubiquitin-proteasome system > ubiquitin-fold protein conjugation > ubiquitin conjugation (ubiquitylation) > ubiquitin-ligase E3 activities > RING-domain E3 ligase activities > E3 ubiquitin ligase (SINA) (13):
PH02Gene31005 PH02Gene43739 PH02Gene22427 PH02Gene10813 PH02Gene15857 PH02Gene14630 PH02Gene43865 PH02Gene48059 PH02Gene23156 PH02Gene10254 PH02Gene43456 PH02Gene42453 PH02Gene22904

Protein homeostasis > ubiquitin-proteasome system > ubiquitin-fold protein conjugation > ubiquitin conjugation (ubiquitylation) > ubiquitin-ligase E3 activities > RING-domain E3 ligase activities > E3 ubiquitin ligase (DA2) (7):
PH02Gene02764, PH02Gene11944, PH02Gene19457, PH02Gene29713, PH02Gene31102, PH02Gene31617, PH02Gene43101

Protein homeostasis > ubiquitin-proteasome system > ubiquitin-fold protein conjugation > ubiquitin conjugation (ubiquitylation) > ubiquitin-ligase E3 activities > RING-domain E3 ligase activities > E3 ubiquitin ligase (PIR) (5):
PH02Gene04292, PH02Gene12504, PH02Gene31435, PH02Gene39155, PH02Gene40287

Protein homeostasis > ubiquitin-proteasome system > ubiquitin-fold protein conjugation > ubiquitin conjugation (ubiquitylation) > ubiquitin-ligase E3 activities > RING-domain E3 ligase activities > E3 ubiquitin ligase (FLY) (3):
PH02Gene24397, PH02Gene43028, PH02Gene51111
